Organism: Luteimicrobium xylanilyticum. Proteins placed by automatic annotation (unreviewed entries).

Sub-pathway: D-alanine from L-alanine
Step 1 of 1: alanine racemase (EC 5.1.1.1). Genes: KDY119_00865 (A0A5P9Q7G2)
  L-alanine = D-alanine [RHEA:20249]

Pathway: D-alanine biosynthesis (amino-acid biosynthesis) in Luteimicrobium xylanilyticum.
